Phosphatidylethanolamine biosynthesis in Puniceibacterium sediminis

Class: Phospholipid metabolism. Proteins placed by automatic annotation (unreviewed entries).

Sub-pathway: phosphatidylethanolamine from CDP-diacylglycerol
Step 2 of 2: phosphatidylserine decarboxylase (EC 4.1.1.65). Genes: psd (SAMN06265370_110114, A0A238XBW6)
  a 1,2-diacyl-sn-glycero-3-phospho-L-serine + H(+) = a 1,2-diacyl-sn-glycero-3-phosphoethanolamine + CO2 [RHEA:20828]
